Pyrimidine degradation in Thiosulfatimonas sediminis aks77

Genome GCF_011398355.1 (Gammaproteobacteria); 5 of 7 orthologous groups present.

- SsuD, Pyrimidine monooxygenase RutA (COG2141; EC 1.14.99.46): HRR27_RS04920 (WP_173271454.1, 344 aa)
- RidA, Enamine deaminase RidA (COG0251; EC 3.5.99.10): HRR27_RS12550 (WP_173274156.1, 128 aa)
- NfnB, Malonic semialdehyde reductase (COG0778; EC 1.1.1.298): HRR27_RS00175 (WP_173269135.1, 199 aa), HRR27_RS05910 (WP_173271826.1, 217 aa), HRR27_RS06025 (WP_173271875.1, 222 aa)
- YdfG, 3-hydroxy acid dehydrogenase (COG4221; 1.1.1.298;EC 1.1.1.381): HRR27_RS09595 (WP_173273213.1, 260 aa)
- RutF, NADH-flavin reductase (COG1853; EC 1.5.1.42): HRR27_RS09340 (WP_173273082.1, 221 aa), HRR27_RS11600 (WP_173273995.1, 203 aa)
Not found in this genome: PncA (COG1335), UraA (COG2233)
